Bacterial cellulose biosynthesis in Roseospira visakhapatnamensis

Class: Glycan metabolism. Proteins placed by automatic annotation (unreviewed entries).

Member: cellulose synthase (UDP-forming) (EC 2.4.1.12). Genes: GGD89_000693 (A0A7W6W955)
  [(1->4)-beta-D-glucosyl](n) + UDP-alpha-D-glucose = [(1->4)-beta-D-glucosyl](n+1) + UDP + H(+) [RHEA:19929]
Other members. Genes: GGD89_000692 (A0A7W6RBI2), GGD89_000690 (A0A7W6RBT6)
